Organism: Boechera stricta
Source: PlantRegMap
Method: promoter motif matches that lie in conserved elements or pass the FunTFBS conservation filter

Targets with a functional binding site (FunTFBS) (33):
Bostr.26675s0182, Bostr.11793s0056, Bostr.27991s0202, Bostr.20129s0227, Bostr.0568s0097, Bostr.7128s0221, Bostr.7867s1379, Bostr.20505s0112, Bostr.0568s0494, Bostr.30275s0207, Bostr.26959s0022, Bostr.11793s0081, Bostr.26527s0033, Bostr.12659s0399, Bostr.7305s0046, Bostr.19424s0105, Bostr.19424s1046, Bostr.23794s0641, Bostr.7867s0942, Bostr.19424s0897, Bostr.7128s0220, Bostr.7128s0019, Bostr.25219s0077, Bostr.2618s0039, Bostr.19424s0998,
Bostr.12587s0004, Bostr.20055s0033, Bostr.13129s0414, Bostr.13158s0087, Bostr.0697s0059, Bostr.7365s0064, Bostr.28625s0062, Bostr.0556s0718

Targets with a motif in a conserved element (130):
Bostr.7867s1101, Bostr.13208s0002, Bostr.20055s0042, Bostr.2902s0195, Bostr.22252s0130, Bostr.13158s0279, Bostr.7903s0143, Bostr.25993s0404, Bostr.2570s0225, Bostr.0568s0314, Bostr.7867s1382, Bostr.5325s0136, Bostr.15697s0364, Bostr.6864s0207, Bostr.29044s0045, Bostr.15697s0305, Bostr.2902s0020, Bostr.0568s0376, Bostr.6758s0011, Bostr.25219s0416, Bostr.12659s0194, Bostr.10273s0417, Bostr.12659s0306, Bostr.0697s0019, Bostr.29827s0202,
Bostr.3359s0059, Bostr.18473s0125, Bostr.26527s0389, Bostr.27991s0180, Bostr.10064s0033, Bostr.19424s0945, Bostr.11793s0084, Bostr.2570s0077, Bostr.5022s0095, Bostr.2618s0038, Bostr.27991s0019, Bostr.5325s0137, Bostr.6758s0012, Bostr.13671s0338, Bostr.2983s0126, Bostr.0568s0332, Bostr.14419s0051, Bostr.23794s0089, Bostr.23997s0009, Bostr.29827s0073, Bostr.15774s0223, Bostr.12659s0307, Bostr.30275s0377, Bostr.0568s0173, Bostr.19424s0875,
Bostr.25993s0375, Bostr.19424s0874, Bostr.18473s0006, Bostr.15697s0170, Bostr.18351s0339, Bostr.25375s0011, Bostr.5763s0013, Bostr.6251s0072, Bostr.0124s0138, Bostr.15774s0137, Bostr.22252s0194, Bostr.20129s0352, Bostr.7867s0428, Bostr.13129s0488, Bostr.2902s0144, Bostr.7867s0269, Bostr.18351s0019, Bostr.26959s0282, Bostr.10273s0294, Bostr.20129s0417, Bostr.3148s0199, Bostr.7867s1496, Bostr.4824s0024, Bostr.0124s0103, Bostr.20505s0080,
Bostr.0556s0123, Bostr.25993s0329, Bostr.7903s0004, Bostr.26959s0283, Bostr.25542s0220, Bostr.10273s0033, Bostr.7867s1037, Bostr.5763s0014, Bostr.26675s0435, Bostr.23794s0135, Bostr.3288s0023, Bostr.25219s0275, Bostr.7867s1055, Bostr.13208s0001, Bostr.13671s0337, Bostr.20903s0126, Bostr.9600s0041, Bostr.0556s0404, Bostr.15774s0041, Bostr.26959s0030, Bostr.13175s0041, Bostr.11793s0055, Bostr.7867s0444, Bostr.28625s0208, Bostr.25993s0584,
Bostr.8819s0059, Bostr.15654s0016, Bostr.27991s0111, Bostr.13158s0258, Bostr.26675s0169, Bostr.28625s0034, Bostr.15697s0257, Bostr.26833s0146, Bostr.2570s0028, Bostr.5022s0010, Bostr.15697s0363, Bostr.28625s0098, Bostr.26959s0104, Bostr.7867s1624, Bostr.25993s0583, Bostr.21554s0009, Bostr.7365s0054, Bostr.7903s0144, Bostr.7867s0720, Bostr.25463s0233, Bostr.6570s0002, Bostr.15697s0076, Bostr.19424s1099, Bostr.28625s0217, Bostr.2618s0065,
Bostr.19424s0382, Bostr.6864s0041, Bostr.7903s0094, Bostr.29223s0194, Bostr.22252s0193

Regulon: Bostr.13129s0278 targets
